Urea degradation in Gemmobacter caeni

Class: Nitrogen metabolism. Proteins placed by automatic annotation (unreviewed entries).

Sub-pathway: CO(2) and NH(3) from urea (urease route)
Step 1 of 1: urease (EC 3.5.1.5). Genes: ureC (C8N34_103223, A0A2T6B6K8), ureA (C8N34_103226, A0A2T6B6P1), ureB (C8N34_103224, A0A2T6B6R9)
  urea + 2 H2O + H(+) = hydrogencarbonate + 2 NH4(+) [RHEA:20557]
